Organism: Chenopodium quinoa
Source: MapMan bin assignment (PLAZA 5.0)

Genes assigned to this bin (3):
- AUR62031829
- LOC110687912 (3-ketoacyl-CoA thiolase 2, peroxisomal)
- LOC110728089 (3-ketoacyl-CoA thiolase 2, peroxisomal-like)

MapMan bin: Lipid metabolism > lipid degradation > fatty acid degradation > core beta-oxidation > 3-ketoacyl-CoA thiolase (KAT)
Identifier: 5.7.3.2.3
Parent bin: Lipid metabolism > lipid degradation > fatty acid degradation > core beta-oxidation
